Organism: Chara braunii
Source: MapMan bin assignment (PLAZA 5.0)

Genes assigned to this bin (1):
- CBR_g2821

MapMan bin: RNA biosynthesis > RNA polymerase II-dependent transcription > transcription co-activation > TFIId complex > component HAF/TAF1
Identifier: 15.3.4.2.2
Parent bin: RNA biosynthesis > RNA polymerase II-dependent transcription > transcription co-activation > TFIId complex
